Organism: Musa acuminata
Source: MapMan bin assignment (PLAZA 5.0)

Genes assigned to this bin (1):
- Ma08_g33500

MapMan bin: Protein biosynthesis > organelle machinery > plastidial ribosome > large ribosomal subunit proteome > component psRPL24
Identifier: 17.7.2.1.22
Parent bin: Protein biosynthesis > organelle machinery > plastidial ribosome > large ribosomal subunit proteome
